Negative regulation of NOTCH4 signaling

Organism: Drosophila melanogaster
Source: Reactome R-DME-9604323; GO: negative regulation of Notch signaling pathway (GO:0045746)

Inferred computationally, by protein orthology, from the curated human pathway; names of forms and residue numbers follow that pathway's proteins.

Parent pathway: Signaling by NOTCH4

Evidence (PubMed): 20804727, 21402876, 14672936, 25740432, 11585921, 22001063

Steps:

(1) AKT1 phosphorylates NOTCH4
4 ATP + crb(1467-2003) -> phospho-crb + 4 ADP
Compartment: cytosol
Enzyme or catalyst: p-T308,S473-AKT1 (Akt), protein serine/threonine kinase activity (EC 2.7.11.-)
Where:
  phospho-crb: with O-phospho-L-serine at 1495, O-phospho-L-serine at 1847, O-phospho-L-serine at 1865, O-phospho-L-serine at 1917
  p-T308,S473-AKT1 (Akt): with O-phospho-L-threonine at 308, O-phospho-L-serine at 473
Evidence (PubMed): 25740432

Genes (2): Akt, crb